MapMan bin: DNA damage response > nucleotide excision repair (NER) > global genome nucleotide excision repair (GG-NER) > UV-damaged DNA-binding protein (UV-DDB) heterodimer
Species: Allium sativum
Database: MapMan bin assignment (PLAZA 5.0)
Identifier: 14.6.1.3
Parent bin: DNA damage response > nucleotide excision repair (NER) > global genome nucleotide excision repair (GG-NER)
Child terms with annotated genes: DNA damage response > nucleotide excision repair (NER) > global genome nucleotide excision repair (GG-NER) > UV-damaged DNA-binding protein (UV-DDB) heterodimer > ubiquitination complex adapter component DDB1 (1); DNA damage response > nucleotide excision repair (NER) > global genome nucleotide excision repair (GG-NER) > UV-damaged DNA-binding protein (UV-DDB) heterodimer > component DDB2 (1)

DNA damage response > nucleotide excision repair (NER) > global genome nucleotide excision repair (GG-NER) > UV-damaged DNA-binding protein (UV-DDB) heterodimer > ubiquitination complex adapter component DDB1 (1):
Asa0G03084

DNA damage response > nucleotide excision repair (NER) > global genome nucleotide excision repair (GG-NER) > UV-damaged DNA-binding protein (UV-DDB) heterodimer > component DDB2 (1):
Asa7G05011
